S-adenosyl-L-methionine biosynthesis in Paraurantiacibacter namhicola

Class: Amino-acid biosynthesis. Proteins placed by automatic annotation (unreviewed entries).

Sub-pathway: S-adenosyl-L-methionine from L-methionine
Step 1 of 1: methionine adenosyltransferase (EC 2.5.1.6). Genes: metK (A6F65_00216, A0A1C7D5G9)
  L-methionine + ATP + H2O = S-adenosyl-L-methionine + phosphate + diphosphate [RHEA:21080]
